Terpenoid backbone biosynthesis - Yersinia pestis CO92 (biovar Orientalis)
KEGG pathway ype00900
Organism: Yersinia pestis CO92 (biovar Orientalis) (Prokaryotes > Bacteria > Enterobacteria > Yersinia)
Projected from a reference pathway through KEGG orthologs, so not all of it need apply to this organism.
Class: Metabolism > Metabolism of terpenoids and polyketides

Terpenoids, also known as isoprenoids, are a large class of natural products consisting of isoprene (C5) units. There are two biosynthetic pathways, the mevalonate pathway and the non-mevalonate pathway or the MEP/DOXP pathway, for the terpenoid building blocks: isopentenyl diphosphate (IPP) and dimethylallyl diphosphate (DMAPP). The action of prenyltransferases then generates higher-order building blocks: geranyl diphosphate (GPP), farsenyl diphosphate (FPP), and geranylgeranyl diphosphate (GGPP), which are the precursors of monoterpenoids (C10), sesquiterpenoids (C15), and diterpenoids (C20), respectively. Condensation of these building blocks gives rise to the precursors of sterols (C30) and carotenoids (C40). The MEP/DOXP pathway is absent in higher animals and fungi, but in green plants the MEP/DOXP and mevalonate pathways co-exist in separate cellular compartments. The MEP/DOXP pathway, operating in the plastids, is responsible for the formation of essential oil monoterpenes and linalyl acetate, some sesquiterpenes, diterpenes, and carotenoids and phytol. The mevalonate pathway, operating in the cytosol, gives rise to triterpenes, sterols, and most sesquiterpenes.

C5 isoprenoid biosynthesis, non-mevalonate pathway (module M00096, partly present)
(1) D-Glyceraldehyde 3-phosphate + Pyruvate <=> 1-Deoxy-D-xylulose 5-phosphate. Pyruvate + D-Glyceraldehyde 3-phosphate <=> 1-Deoxy-D-xylulose 5-phosphate + CO2 (R05636, EC 2.2.1.7). Catalysed by 1-deoxy-D-xylulose-5-phosphate synthase: b0420 (YPO3177).
(2) 1-Deoxy-D-xylulose 5-phosphate => 2-C-Methyl-D-erythritol 4-phosphate. 2-C-Methyl-D-erythritol 4-phosphate + NADP+ <=> 1-Deoxy-D-xylulose 5-phosphate + NADPH + H+ (R05688, EC 1.1.1.267). Catalysed by 1-deoxy-D-xylulose-5-phosphate reductoisomerase: b0173 (YPO1048).
(3) 2-C-Methyl-D-erythritol 4-phosphate => 4-(Cytidine 5'-diphospho)-2-C-methyl-D-erythritol. 2-C-Methyl-D-erythritol 4-phosphate + CTP <=> 4-(Cytidine 5'-diphospho)-2-C-methyl-D-erythritol + Diphosphate (R05633, EC 2.7.7.60). Catalysed by 2-C-methyl-D-erythritol 4-phosphate cytidylyltransferase: b2747 (YPO3361).
(4) 4-(Cytidine 5'-diphospho)-2-C-methyl-D-erythritol => 2-Phospho-4-(cytidine 5'-diphospho)-2-C-methyl-D-erythritol. 4-(Cytidine 5'-diphospho)-2-C-methyl-D-erythritol + ATP <=> 2-Phospho-4-(cytidine 5'-diphospho)-2-C-methyl-D-erythritol + ADP (R05634, EC 2.7.1.148). Catalysed by 4-diphosphocytidyl-2-C-methyl-D-erythritol kinase: ipk (YPO2014).
(5) 2-Phospho-4-(cytidine 5'-diphospho)-2-C-methyl-D-erythritol => 2-C-Methyl-D-erythritol 2,4-cyclodiphosphate. 2-Phospho-4-(cytidine 5'-diphospho)-2-C-methyl-D-erythritol <=> 2-C-Methyl-D-erythritol 2,4-cyclodiphosphate + CMP (R05637, EC 4.6.1.12). Catalysed by 2-C-methyl-D-erythritol 2,4-cyclodiphosphate synthase: b2746 (YPO3360).
(6) 2-C-Methyl-D-erythritol 2,4-cyclodiphosphate => 1-Hydroxy-2-methyl-2-butenyl 4-diphosphate. 2-C-Methyl-D-erythritol 2,4-cyclodiphosphate + 2 Reduced ferredoxin <=> 1-Hydroxy-2-methyl-2-butenyl 4-diphosphate + H2O + 2 Oxidized ferredoxin (R08689, EC 1.17.7.1). Catalysed by (E)-4-hydroxy-3-methylbut-2-enyl-diphosphate synthase: aarC (YPO2879). Alternatively: 1-Hydroxy-2-methyl-2-butenyl 4-diphosphate + H2O + Oxidized flavodoxin <=> 2-C-Methyl-D-erythritol 2,4-cyclodiphosphate + Reduced flavodoxin (R10859, EC 1.17.7.3). Catalysed by (E)-4-hydroxy-3-methylbut-2-enyl-diphosphate synthase: aarC.
(7) 1-Hydroxy-2-methyl-2-butenyl 4-diphosphate => Isopentenyl diphosphate. 1-Hydroxy-2-methyl-2-butenyl 4-diphosphate + 2 Reduced ferredoxin + 2 H+ <=> Isopentenyl diphosphate + 2 Oxidized ferredoxin + H2O (R05884, EC 1.17.7.4). Catalysed by 4-hydroxy-3-methylbut-2-en-1-yl diphosphate reductase: b0029 (YPO0477).
(8) Isopentenyl diphosphate <=> Dimethylallyl diphosphate. Reaction R01123. No gene is listed for this step.

C10-C20 isoprenoid biosynthesis, bacteria (module M00364, partly present)
(1) Dimethylallyl diphosphate + Isopentenyl diphosphate => Geranyl diphosphate. Dimethylallyl diphosphate + Isopentenyl diphosphate <=> Diphosphate + Geranyl diphosphate (R01658, EC 2.5.1.1). Catalysed by farnesyl diphosphate synthase: ispA (YPO3176).
(2) Geranyl diphosphate + Isopentenyl diphosphate => trans,trans-Farnesyl diphosphate. Geranyl diphosphate + Isopentenyl diphosphate <=> Diphosphate + trans,trans-Farnesyl diphosphate (R02003, EC 2.5.1.10). Catalysed by farnesyl diphosphate synthase: ispA.
(3) trans,trans-Farnesyl diphosphate + Isopentenyl diphosphate => Geranylgeranyl diphosphate. Reaction R02061. No gene is listed for this step.

Further reactions
- Acetoacetyl-CoA + Acetyl-CoA => (S)-3-Hydroxy-3-methylglutaryl-CoA. (S)-3-Hydroxy-3-methylglutaryl-CoA + CoA <=> Acetyl-CoA + H2O + Acetoacetyl-CoA (R01978, EC 2.3.3.10). Catalysed by hydroxymethylglutaryl-CoA synthase: YPO1457.
- trans-Anhydromevalonate 5-phosphate => Isopentenyl phosphate. trans-Anhydromevalonate 5-phosphate <=> Isopentenyl phosphate + CO2 (R12895, EC 4.1.1.126). Catalysed by flavin prenyltransferase: ubiX (YPO2773).
- 1-Hydroxy-2-methyl-2-butenyl 4-diphosphate => Dimethylallyl diphosphate. Dimethylallyl diphosphate + 2 Oxidized ferredoxin + H2O <=> 1-Hydroxy-2-methyl-2-butenyl 4-diphosphate + 2 Reduced ferredoxin + 2 H+ (R08210, EC 1.17.7.4). Catalysed by 4-hydroxy-3-methylbut-2-en-1-yl diphosphate reductase: b0029.
- trans,trans-Farnesyl diphosphate => di-trans,poly-cis-Undecaprenyl diphosphate. trans,trans-Farnesyl diphosphate + 8 Isopentenyl diphosphate <=> di-trans,poly-cis-Undecaprenyl diphosphate + 8 Diphosphate (R06447, EC 2.5.1.31). Catalysed by undecaprenyl diphosphate synthase: rth (YPO1049).
- trans,trans-Farnesyl diphosphate => all-trans-Octaprenyl diphosphate. trans,trans-Farnesyl diphosphate + 5 Isopentenyl diphosphate <=> all-trans-Octaprenyl diphosphate + 5 Diphosphate (R09248, EC 2.5.1.90). Catalysed by octaprenyl-diphosphate synthase: cel (YPO3513).

Compounds on the reference map, across all species
Pyruvate; Acetyl-CoA; D-Glyceraldehyde 3-phosphate; Isopentenyl diphosphate; Dimethylallyl diphosphate; Acetoacetyl-CoA; Geranyl diphosphate; Geranylgeranyl diphosphate; (S)-3-Hydroxy-3-methylglutaryl-CoA; (R)-Mevalonate; trans,trans-Farnesyl diphosphate; (R)-5-Phosphomevalonate; (2E,6E)-Farnesol; (R)-5-Diphosphomevalonate; all-trans-Hexaprenyl diphosphate; cis-1,4-Polyisoprene; 2-trans,6-trans-Farnesal; all-trans-Nonaprenyl diphosphate; all-trans-Octaprenyl diphosphate; all-trans-Heptaprenyl diphosphate; Protein C-terminal S-farnesyl-L-cysteine; di-trans,poly-cis-Undecaprenyl diphosphate; Protein C-terminal S-farnesyl-L-cysteine methyl ester; Phytyl diphosphate; ditrans,polycis-Polyprenyl diphosphate; Polyprenol; 2-C-Methyl-D-erythritol 4-phosphate; 4-(Cytidine 5'-diphospho)-2-C-methyl-D-erythritol; 2-Phospho-4-(cytidine 5'-diphospho)-2-C-methyl-D-erythritol; 1-Deoxy-D-xylulose 5-phosphate; 2-C-Methyl-D-erythritol 2,4-cyclodiphosphate; 1-Hydroxy-2-methyl-2-butenyl 4-diphosphate; Isoprene; 2-cis,6-trans-Farnesyl diphosphate; all-trans-Decaprenyl diphosphate; trans,octacis-Decaprenyl diphosphate; Farnesylcysteine; 2-cis,6-cis-Farnesyl diphosphate; tritrans,heptacis-Undecaprenyl diphosphate; trans,polycis-Polyprenyl diphosphate; S-Farnesyl protein; trans,trans-Farnesyl phosphate; Isopentenyl phosphate; (R)-Mevalonate 3-phosphate; (R)-Mevalonate 3,5-bisphosphate; trans-Anhydromevalonate 5-phosphate

Related pathways
- Glycolysis / Gluconeogenesis; Ubiquinone and other terpenoid-quinone biosynthesis; Cysteine and methionine metabolism
